A KEGG organism pathway
Organism: Lottia gigantea (owl limpet) (Eukaryotes > Animals > other Protostomes > Mollusks)
Derived from the reference map by orthology, which does not show that the pathway is active here.

[Genes]
LOTGIDRAFT_232038: hypothetical protein [K03111]
LOTGIDRAFT_108533: hypothetical protein [K10858]
LOTGIDRAFT_141265: hypothetical protein [K08734]
LOTGIDRAFT_141270: hypothetical protein [K08734]
LOTGIDRAFT_143393: hypothetical protein [K08737]
LOTGIDRAFT_195636: hypothetical protein [K08735]
LOTGIDRAFT_208479: hypothetical protein [K08736]
LOTGIDRAFT_138092: hypothetical protein [K10754]
LOTGIDRAFT_198206: hypothetical protein [K10755]
LOTGIDRAFT_228440: hypothetical protein [K10755]
LOTGIDRAFT_152961: hypothetical protein [K10756]
LOTGIDRAFT_182182: hypothetical protein [K10756]
LOTGIDRAFT_185272: hypothetical protein [K04802]
LOTGIDRAFT_127400: hypothetical protein [K10746; EC 3.1.-.-]
LOTGIDRAFT_208727: hypothetical protein [K07466]
LOTGIDRAFT_237715: hypothetical protein [K10739]
LOTGIDRAFT_238696: hypothetical protein [K10740]
LOTGIDRAFT_194456: hypothetical protein [K02327; EC 2.7.7.7]
LOTGIDRAFT_106607: hypothetical protein [K02328]
LOTGIDRAFT_231845: hypothetical protein [K03504]
LOTGIDRAFT_143010: hypothetical protein [K03505]
LOTGIDRAFT_183140: hypothetical protein [K10747; EC 6.5.1.1, 6.5.1.6, 6.5.1.7]

This pathway is Mismatch repair - Lottia gigantea (owl limpet).
KEGG pathway lgi03430
Class: Genetic Information Processing > Replication and repair
